Kluyvera intermedia HAMBI_1299
==============================

Carbohydrate-active enzymes of this genome, by CAZy family (locus or protein name [GenBank protein]).
Taxonomy ID: 61648
Lineage: cellular organisms; Bacteria; Pseudomonadati; Pseudomonadota; Gammaproteobacteria; Enterobacterales; Enterobacteriaceae; Kluyvera
Glycoside Hydrolases (GH) in 68 proteins; GlycosylTransferases (GT) in 45 proteins; Polysaccharide Lyases (PL) in 7 proteins; Carbohydrate Esterases (CE) in 4 proteins; Carbohydrate-Binding Modules (CBM) in 11 proteins

GH1
  U0026_06855 [WQD30963.1]
  U0026_08115 (AscB) [WQD31193.1]
  U0026_00285 [WQD29779.1]
  U0026_12385 [WQD27872.1]
  U0026_15395 [WQD28425.1]
  U0026_05390 [WQD30720.1]
  U0026_04245 (BglA) [WQD30513.1]
GH2
  U0026_01265 (LacZ) [WQD29954.1]
  U0026_17205 [WQD28746.1]
GH3
  U0026_05585 [WQD30751.1]
  U0026_10965 [WQD31695.1]
  U0026_08155 (BglX) [WQD31201.1]
  U0026_13065 [WQD27997.1]
  U0026_12700 (NagZ) [WQD27929.1]
GH4
  U0026_06705 [WQD30935.1]
  U0026_00070 [WQD29736.1]
  U0026_13185 [WQD28021.1]
  U0026_13790 [WQD28128.1]
GH5
  U0026_15285 [WQD28405.1]
GH8
  U0026_17965 [WQD28888.1]
  U0026_01060 (BcsZ) [WQD29923.1]
GH13
  U0026_05855 [WQD30796.1]
  U0026_00845 [WQD29885.1]
  U0026_19950 (TreC) [WQD29243.1]
  U0026_11975 (AmyA) [WQD27801.1]
GH18
  U0026_13345 [WQD28051.1]
GH18+CBM5
  U0026_19270 [WQD29124.1]
GH19
  U0026_09815 [WQD31492.1]
GH19+CBM73
  U0026_18390 [WQD28957.1]
GH23
  U0026_06560 (MltF) [WQD30906.1]
  U0026_10440 (EmtA) [WQD31605.1]
  U0026_19415 (SltY) [WQD29152.1]
  U0026_03965 (MltC) [WQD30462.1]
  U0026_21020 [WQD29438.1]
GH23+CBM50+CBM50
  U0026_18260 (MltD) [WQD28938.1]
GH24
  U0026_09245 [WQD31395.1]
  U0026_01125 [WQD29935.1]
  U0026_16705 [WQD28655.1]
GH28
  U0026_07890 [WQD31150.1]
  U0026_08160 [WQD31202.1]
  U0026_19640 [WQD29192.1]
GH31
  U0026_13430 [WQD28068.1]
  U0026_00475 (YicI) [WQD29814.1]
GH32
  U0026_06075 [WQD30830.1]
  U0026_22145 [WQD29626.1]
GH42
  U0026_15295 [WQD28407.1]
GH43
  U0026_18780 [WQD29033.1]
GH43+CBM91
  U0026_03650 [WQD30403.1]
GH73
  U0026_13920 (FlgJ) [WQD28153.1]
GH77
  U0026_01915 (MalQ) [WQD30077.1]
GH88
  U0026_03545 [WQD30383.1]
GH102
  U0026_04935 (MltA) [WQD30636.1]
GH103
  U0026_05475 (MltB) [WQD30737.1]
GH105
  U0026_09640 [WQD31464.1]
  U0026_19710 [WQD29205.1]
  U0026_19645 [WQD29193.1]
GH108
  U0026_19280 [WQD29126.1]
GH127
  U0026_07425 [WQD31061.1]
  U0026_00820 [WQD29880.1]
GH154
  U0026_03535 (fragment) [WQD31784.1]
GH186
  U0026_14065 (MdoG) [WQD31904.1]
  U0026_11335 [WQD31762.1]
GHnc
  U0026_12900 [WQD27964.1]
  U0026_00850 [WQD29886.1]
  U0026_13830 (YceG) [WQD28136.1]
GT2
  U0026_08620 [WQD31287.1]
  U0026_08485 (WcaE) [WQD31261.1]
  U0026_08465 (WcaA) [WQD31258.1]
  U0026_07855 [WQD31827.1]
  U0026_08605 [WQD31284.1]
  U0026_14060 (MdoH) [WQD28179.1]
  U0026_00710 [WQD29859.1]
  U0026_17985 (BcsA) [WQD28892.1]
  U0026_14490 (fragment) [WQD28256.1]
  U0026_01600 (ArnC) [WQD30016.1]
GT2+GT25
  U0026_00370 [WQD29795.1]
GT4
  U0026_08540 (WcaL) [WQD31271.1]
  U0026_08615 (fragment) [WQD31286.1]
  U0026_08475 (WcaC) [WQD31259.1]
  U0026_08510 (WcaI) [WQD31266.1]
  U0026_00655 [WQD29848.1]
GT5
  U0026_01870 (GlgA) [WQD31993.1]
GT8
  U0026_00665 (WaaO) [WQD29850.1]
  U0026_00670 [WQD29851.1]
GT9
  U0026_00650 (RfaQ) [WQD29847.1]
  U0026_00690 (RfaF) [WQD29855.1]
  U0026_00685 (RfaC) [WQD29854.1]
GT19
  U0026_18410 (LpxB) [WQD28961.1]
GT25
  U0026_00380 (fragment) [WQD29797.1]
  U0026_00675 [WQD29852.1]
  U0026_00385 (fragment) [WQD29798.1]
GT26
  U0026_21805 (WecG) [WQD29567.1]
GT28
  U0026_18880 (MurG) [WQD29053.1]
GT30
  U0026_00645 (WaaA) [WQD29846.1]
GT32
  U0026_06190 [WQD30845.1]
GT35
  U0026_01910 (MalP) [WQD30076.1]
  U0026_01875 (GlgP) [WQD30069.1]
GT51
  U0026_06720 (PbpC) [WQD30938.1]
  U0026_18590 (MrcB) [WQD28997.1]
  U0026_02015 (MrcA) [WQD30097.1]
  U0026_02775 (MtgA) [WQD30238.1]
GT56
  U0026_21815 [WQD29569.1]
GT73
  U0026_11305 [WQD31756.1]
GT83
  U0026_01615 (ArnT) [WQD30019.1]
GT119
  U0026_16190 (MrdB) [WQD28559.1]
  U0026_18885 (FtsW) [WQD29054.1]
GT120
  U0026_21810 (WzyE) [WQD29568.1]
GT121
  U0026_00680 [WQD29853.1]
GTnc
  U0026_09865 [WQD31501.1]
PL9
  U0026_22580 [WQD29705.1]
PL17
  U0026_10285 [WQD31578.1]
PL22
  U0026_04605 [WQD30578.1]
  U0026_04630 [WQD30583.1]
PL38
  U0026_10290 [WQD31579.1]
  U0026_10315 [WQD31584.1]
PL42
  U0026_00095 [WQD29741.1]
CE8
  U0026_15630 [WQD28468.1]
  U0026_11460 [WQD27706.1]
CE9
  U0026_16030 (NagA) [WQD28536.1]
CE11
  U0026_18850 (LpxC) [WQD29047.1]
CBM34+GH13
  U0026_17580 (MalZ) [WQD28817.1]
CBM48+GH13
  U0026_01860 (GlgX) [WQD30067.1]
  U0026_01855 (GlgB) [WQD30066.1]
CBM50
  U0026_04315 (ActS) [WQD31791.1]
  U0026_10060 (MepM) [WQD31538.1]
  U0026_05190 (NlpD) [WQD31798.1]
  U0026_03550 (LysM) [WQD30384.1]